# Secondary metabolism > phenolics > flavonoid biosynthesis > flavonol glycosides > flavonol-3-O-glycoside rhamnosyltransferase

Organism: Sorghum bicolor
Source: MapMan bin assignment (PLAZA 5.0)

Genes assigned to this bin (4):
- LOC8067033 (UDP-glycosyltransferase 89B2)
- LOC8079593 (UDP-glycosyltransferase 89B1)
- LOC8079588 (UDP-glycosyltransferase 89B1)
- LOC8076394 (UDP-glycosyltransferase 89B2)

Identifier: 9.2.2.7.3
Parent bin: Secondary metabolism > phenolics > flavonoid biosynthesis > flavonol glycosides
